EMBL GEMs Arenimonas malthae CC JY 1: Purine and Pyrimidine Biosynthesis
Organism: Arenimonas malthae CC JY 1
21 reactions and 21 genes.
The model file names no subsystems; reactions are grouped by the subsystem or pathway that their identifiers have in BiGG, VMH, KEGG or MetaCyc, so a group may be only a fragment of its pathway.

1. Adenylosuccinate synthase (ADSS), EC 6.3.4.4
   L-Aspartate + GTP + IMP -> N6-(1,2-Dicarboxyethyl)-AMP + GDP + 2 H+ + Phosphate  (cytosol)
   Genes: WP_043805273.1

2. Adenylsuccinate lyase (ADSL1r), EC 4.3.2.2
   N6-(1,2-Dicarboxyethyl)-AMP <-> AMP + Fumarate  (cytosol)
   Genes: WP_043801307.1

3. Adenylosuccinate lyase (ADSL2r), EC 4.3.2.2
   (S)-2-[5-Amino-1-(5-phospho-D-ribosyl)imidazole-4-carboxamido]succinate <-> 5-Amino-1-(5-Phospho-D-ribosyl)imidazole-4-carboxamide + Fumarate  (cytosol)
   Genes: WP_043801307.1

4. Phosphoribosylaminoimidazolecarboxamide formyltransferase (AICART), EC 2.1.2.3
   10-Formyltetrahydrofolate + 5-Amino-1-(5-Phospho-D-ribosyl)imidazole-4-carboxamide <-> 5-Formamido-1-(5-phospho-D-ribosyl)imidazole-4-carboxamide + 5,6,7,8-Tetrahydrofolate  (cytosol)
   Genes: WP_043803502.1

5. IMP cyclohydrolase (IMPC), EC 3.5.4.10
   H2O + IMP <-> 5-Formamido-1-(5-phospho-D-ribosyl)imidazole-4-carboxamide  (cytosol)
   Genes: WP_043803502.1

6. Phosphoribosylglycinamide formyltransferase (GARFT), EC 2.1.2.2
   10-Formyltetrahydrofolate + N1-(5-Phospho-D-ribosyl)glycinamide <-> N2-Formyl-N1-(5-phospho-D-ribosyl)glycinamide + H+ + 5,6,7,8-Tetrahydrofolate  (cytosol)
   Genes: WP_043803542.1

7. Phosphoribosylformylglycinamidine synthase (PRFGS), EC 6.3.5.3
   ATP + N2-Formyl-N1-(5-phospho-D-ribosyl)glycinamide + L-Glutamine + H2O -> ADP + 2-(Formamido)-N1-(5-phospho-D-ribosyl)acetamidine + L-Glutamate + H+ + Phosphate  (cytosol)
   Genes: WP_043803118.1

8. Phosphoribosylaminoimidazole synthase (PRAIS), EC 6.3.3.1
   ATP + 2-(Formamido)-N1-(5-phospho-D-ribosyl)acetamidine -> ADP + 5-amino-1-(5-phospho-D-ribosyl)imidazole + 2 H+ + Phosphate  (cytosol)
   Genes: WP_084062807.1

9. Aspartate carbamoyltransferase (ASPCT), EC 2.1.3.2
   L-Aspartate + Carbamoyl phosphate -> N-Carbamoyl-L-aspartate + H+ + Phosphate  (cytosol)
   Genes: WP_043803194.1

10. Dihydroorotase (DHORTS), EC 3.5.2.3
   (S)-Dihydroorotate + H2O <-> N-Carbamoyl-L-aspartate + H+  (cytosol)
   Genes: WP_043803604.1 or WP_043805257.1

11. CTP synthase (glutamine) (CTPS2), EC 6.3.4.2
   ATP + L-Glutamine + H2O + UTP -> ADP + CTP + L-Glutamate + 2 H+ + Phosphate  (cytosol)
   Genes: WP_043804921.1

12. Dihydoorotic acid dehydrogenase  irreversible (DHORDi), EC 1.3.99.11
   (S)-Dihydroorotate + O2 -> Hydrogen peroxide + Orotate  (cytosol)
   Genes: WP_043802831.1

13. Orotate phosphoribosyltransferase (ORPT), EC 2.4.2.10
   Orotidine 5'-phosphate + Diphosphate <-> Orotate + 5-Phospho-alpha-D-ribose 1-diphosphate  (cytosol)
   Genes: WP_043800374.1

14. Glutamine phosphoribosyldiphosphate amidotransferase (GLUPRT), EC 2.4.2.14
   L-Glutamine + H2O + 5-Phospho-alpha-D-ribose 1-diphosphate -> L-Glutamate + Diphosphate + 5-Phospho-beta-D-ribosylamine  (cytosol)
   Genes: WP_043802588.1

15. Phosphoribosylglycinamide synthase (PRAGSr), EC 6.3.4.13
   ATP + Glycine + 5-Phospho-beta-D-ribosylamine <-> ADP + N1-(5-Phospho-D-ribosyl)glycinamide + H+ + Phosphate  (cytosol)
   Genes: WP_043803506.1

16. GAR transformylase-T (GART), EC 2.1.2.-
   ATP + Formate + N1-(5-Phospho-D-ribosyl)glycinamide -> ADP + N2-Formyl-N1-(5-phospho-D-ribosyl)glycinamide + H+ + Phosphate  (cytosol)
   Genes: WP_043804070.1

17. IMP dehydrogenase (IMPD), EC 1.1.1.205
   H2O + IMP + NAD+ -> H+ + NADH + Xanthosine 5'-phosphate  (cytosol)
   Genes: WP_043799378.1 or WP_043802878.1

18. GMP synthase (GMPS), EC 6.3.5.2
   ATP + Ammonium + Xanthosine 5'-phosphate -> AMP + GMP + 2 H+ + Diphosphate  (cytosol)
   Genes: WP_043800008.1

19. GMP synthase (GMPS2), EC 6.3.5.2
   ATP + L-Glutamine + H2O + Xanthosine 5'-phosphate -> AMP + L-Glutamate + GMP + 2 H+ + Diphosphate  (cytosol)
   Genes: WP_043799381.1 or WP_043800008.1

20. Orotidine-5'-phosphate decarboxylase (OMPDC), EC 4.1.1.23
   H+ + Orotidine 5'-phosphate -> CO2 + UMP  (cytosol)
   Genes: WP_043799985.1

21. Phosphoribosylaminoimidazolesuccinocarboxamide synthase (PRASCSi), EC 6.3.2.6
   5-amino-1-(5-phospho-D-ribosyl)imidazole-4-carboxylate + L-Aspartate + ATP -> (S)-2-[5-Amino-1-(5-phospho-D-ribosyl)imidazole-4-carboxamido]succinate + ADP + H+ + Phosphate  (cytosol)
   Genes: WP_043804948.1

Genes: WP_043801307.1, WP_043805273.1, WP_043803502.1, WP_043803194.1, WP_043804921.1, WP_043802831.1, WP_043803604.1, WP_043805257.1, WP_043803542.1, WP_043804070.1, WP_043802588.1, WP_043800008.1, WP_043799381.1, WP_043799378.1, WP_043802878.1, WP_043799985.1, WP_043800374.1, WP_043803506.1, WP_084062807.1, WP_043804948.1, WP_043803118.1